Archaella in Thermococcus kodakarensis KOD1

Genome GCF_000009965.1 (Euryarchaeota); 10 of 14 orthologous groups present.

- ArlA, Archaellin (archaeal flagellin) ArlA/FlaB (COG1681): TK_RS00200 (WP_011248993.1, 294 aa), TK_RS00210 (WP_011248995.1, 258 aa), TK_RS00215 (WP_011248996.1, 219 aa), TK_RS00220 (WP_011248997.1, 275 aa)
- ArlJ, Archaellum membrane component ArlJ/FlaJ (COG1955): TK_RS00255 (WP_011249004.1, 579 aa)
- ArlH, Archaellum ATP-binding component ArlH/FlaH (COG2874): TK_RS00245 (WP_011249002.1, 232 aa)
- ArlD, Archaellum component ArlD/ArlE/FlaD/FlaE (COG3351): TK_RS00230 (WP_011248999.1, 474 aa)
- ArlC, Archaellum component ArlC/FlaC (COG3352): TK_RS00225 (WP_011248998.1, 158 aa)
- ArlF, Archaellum component ArlF, ArlF/FlaF/FlaG flagellin family (COG3353): TK_RS00235 (WP_011249000.1, 174 aa)
- ArlG, Archaellum component ArlG, ArlG/FlaF/FlaG flagellin family (COG3354): TK_RS00240 (WP_011249001.1, 161 aa)
- ArnR, Transcriptional regulator of archaellar expression ArnR (COG4742): TK_RS02755 (WP_011249514.1, 182 aa)
- CheF, Archaeal chemotaxis protein CheF (COG2469): TK_RS03165 (WP_011249592.1, 341 aa)
- EarA, Transcriptional regulator of archaellar operon (COG3373): TK_RS00190 (WP_011248991.1, 109 aa)
Not found in this genome: AbfR1 (COG3355), ArlK (COG6082), ArlX (COG6090), TbsP (COG6084)
